# Arginine biosynthesis - Dyadobacter sandarakinus
KEGG pathway dsn00220
Organism: Dyadobacter sandarakinus (Prokaryotes > Bacteria > Bacteroidota > Dyadobacter)
The steps and any description are KEGG's general ones. This genome's genes are matched to them by orthology.
Only part of this genome's gene assignments is listed here.
Class: Metabolism > Amino acid metabolism

[Arginine biosynthesis, glutamate => acetylcitrulline => arginine (module M00845, partly present)]
Step 1: L-Glutamate => N-Acetyl-L-glutamate. Reaction R00259.
Step 2: N-Acetyl-L-glutamate => N-Acetyl-L-glutamate 5-phosphate. ATP + N-Acetyl-L-glutamate <=> ADP + N-Acetyl-L-glutamate 5-phosphate (R02649, EC 2.7.2.8). Catalysed by acetylglutamate kinase: argB (HWI92_17150).
Step 3: N-Acetyl-L-glutamate 5-phosphate => N-Acetyl-L-glutamate 5-semialdehyde. N-Acetyl-L-glutamate 5-semialdehyde + Orthophosphate + NADP+ <=> N-Acetyl-L-glutamate 5-phosphate + NADPH + H+ (R03443, EC 1.2.1.38). Catalysed by N-acetyl-gamma-glutamyl-phosphate reductase: HWI92_15685.
Step 4: N-Acetyl-L-glutamate 5-semialdehyde => N-Acetylornithine. N-Acetylornithine + 2-Oxoglutarate <=> N-Acetyl-L-glutamate 5-semialdehyde + L-Glutamate (R02283, EC 2.6.1.11). Catalysed by acetylornithine/N-succinyldiaminopimelate aminotransferase: HWI92_15690.
Step 5: N-Acetylornithine + Carbamoyl phosphate => N-Acetyl-L-citrulline. Reaction R07245.
Step 6: N-Acetyl-L-citrulline => L-Citrulline. N-Acetyl-L-citrulline + H2O <=> Acetate + L-Citrulline (R09107, EC 3.5.1.16). Catalysed by acetylornithine deacetylase: HWI92_15645.
Step 7: L-Citrulline + L-Aspartate => N-(L-Arginino)succinate. ATP + L-Citrulline + L-Aspartate <=> AMP + Diphosphate + N-(L-Arginino)succinate (R01954, EC 6.3.4.5). Catalysed by argininosuccinate synthase: argG (HWI92_15680).
Step 8: N-(L-Arginino)succinate => L-Arginine + Fumarate. N-(L-Arginino)succinate <=> Fumarate + L-Arginine (R01086, EC 4.3.2.1). Catalysed by argininosuccinate lyase: argH (HWI92_17105).

[Ornithine-ammonia cycle (module M00978, partly present)]
Step 1: Ammonia => L-Glutamine. ATP + L-Glutamate + Ammonia <=> ADP + Orthophosphate + L-Glutamine (R00253, EC 6.3.1.2). Catalysed by glutamine synthetase: HWI92_03145, HWI92_03155, HWI92_22335.
Step 2: L-Glutamine => Carbamoyl phosphate. 2 ATP + L-Glutamine + HCO3- + H2O <=> 2 ADP + Orthophosphate + L-Glutamate + Carbamoyl phosphate (R00575, EC 6.3.5.5). Catalysed by carbamoyl-phosphate synthase large subunit: carB (HWI92_09255); carbamoyl-phosphate synthase small subunit: carA (HWI92_15915).
Step 3: Carbamoyl phosphate => L-Citrulline. Reaction R01398.
Step 4: L-Citrulline => N-(L-Arginino)succinate. Reaction R01954 (argG), as in step 7 of module M00845.
Step 5: N-(L-Arginino)succinate => L-Arginine. Reaction R01086 (argH), as in step 8 of module M00845.
Step 6: L-Arginine => CO2 + Ammonia. Reaction R13308.

[Further reactions]
N-Acetylornithine => L-Ornithine. N-Acetylornithine + H2O <=> Acetate + L-Ornithine (R00669, EC 3.5.1.16). Catalysed by acetylornithine deacetylase: HWI92_15645.
L-Glutamate <=> Ammonia. L-Glutamate + NAD+ + H2O <=> 2-Oxoglutarate + Ammonia + NADH + H+ (R00243, EC 1.4.1.3). Catalysed by glutamate dehydrogenase (NAD(P)+): HWI92_20980.
L-Glutamate <=> Ammonia. L-Glutamate + NADP+ + H2O <=> 2-Oxoglutarate + Ammonia + NADPH + H+ (R00248, EC 1.4.1.3). Catalysed by glutamate dehydrogenase (NAD(P)+): HWI92_20980.
L-Arginine <=> L-Citrulline. L-Arginine + H2O <=> L-Citrulline + Ammonia (R00552, EC 3.5.3.6). Catalysed by arginine deiminase: HWI92_25080.
L-Glutamine => Ammonia. L-Glutamine + H2O <=> L-Glutamate + Ammonia (R00256, EC 6.3.5.5). Catalysed by carbamoyl-phosphate synthase large subunit: carB; carbamoyl-phosphate synthase small subunit: carA.
2-Oxoglutarate => L-Glutamate. L-Alanine + 2-Oxoglutarate <=> Pyruvate + L-Glutamate (R00258, EC 2.6.1.2). Catalysed by alanine-synthesizing transaminase: HWI92_24010.
2-Oxoglutarate => L-Glutamate. L-Aspartate + 2-Oxoglutarate <=> Oxaloacetate + L-Glutamate (R00355, EC 2.6.1.1). Catalysed by aspartate aminotransferase: HWI92_19440.
